Exopolysaccharide biosynthesis - Polaribacter haliotis
KEGG pathway phal00543
Organism: Polaribacter haliotis (Prokaryotes > Bacteria > Bacteroidota > Polaribacter)
Projected from a reference pathway through KEGG orthologs, so not all of it need apply to this organism.
Class: Metabolism > Glycan biosynthesis and metabolism

## Genes
H9I45_09910: WcaI family glycosyltransferase [K03208]
wcaF (H9I45_09915): colanic acid biosynthesis acetyltransferase WcaF [K03818; EC 2.3.1.-]
H9I45_06365: glycosyltransferase family 4 protein [K02851; EC 2.7.8.33, 2.7.8.35]
H9I45_03430: MBOAT family protein [K19294]
H9I45_07945: serine acetyltransferase [K00640; EC 2.3.1.30]
